# Cell cycle organisation > mitosis and meiosis > chromosome segregation > kinetochore proteins > center kinetochore protein (Mis12)

Organism: Prasinoderma coloniale
Source: MapMan bin assignment (PLAZA 5.0)

Genes assigned to this bin (1):
- PRCOL_00002685

Identifier: 13.3.2.3.3
Parent bin: Cell cycle organisation > mitosis and meiosis > chromosome segregation > kinetochore proteins
